# Bacterial secretion system - Pseudomonas brassicacearum subsp. brassicacearum NFM421
KEGG pathway pba03070
Organism: Pseudomonas brassicacearum subsp. brassicacearum NFM421 (Prokaryotes > Bacteria > other Gammaproteobacteria > Pseudomonas)
Projected from a reference pathway through KEGG orthologs, so not all of it need apply to this organism.
Class: Environmental Information Processing > Membrane transport

Gram-negative bacteria secrete a wide range of proteins whose functions include biogenesis of organelles, such as pilli and flagella, nutrient acquisition, virulence, and efflux of drugs and other toxins. Six distinct secretion systems have been shown to mediate protein export through the inner and outer membranes of Gram-negative bacteria. These pathways are highly conserved throughout the Gram-negative bacterial species. In Gram-positive bacteria, secreted proteins are commonly translocated across the single membrane by the Sec pathway or the two-arginine (Tat) pathway.

Genes
Conserved hypothetical protein (PSEBR_a511): putative outer membrane protein [K12340]
PSEBR_a5375: putative type III secretion protein [K03219]
PSEBR_a5389: putative type III secretion protein [K04058]
PSEBR_a5370: putative type III secretion protein [K03222]
PSEBR_a5382: putative type III secretion protein [K03226]
PSEBR_a5381: putative type III secretion protein [K03227]
PSEBR_a5380: putative type III secretion protein [K03228]
PSEBR_a5379: putative type III secretion protein, putative membrane protein [K03229]
PSEBR_a5388: putative type III secretion protein, putative membrane protein [K03230]
PSEBR_a5386: putative type III secretion protein [K03224; EC 7.4.2.8]
PSEBR_a5383: putative type III secretion protein [K03225]
PSEBR_a5372: putative type III secretion protein [K03223]
PSEBR_a3228: putative type II secretion pathway protein D precursor [K02453]
PSEBR_a3235: putative type II secretion system membrane protein C [K02452]
PSEBR_a3226: putative type II secretion system protein F [K02455]
PSEBR_a3232: putative type II secretion pathway protein G precursor, putative pseudopilin [K02456]
PSEBR_a3234: putative general secretory pathway protein H/U [K02457]
PSEBR_a3233: general secretory pathway protein I/V [K02458]
PSEBR_a3236: putative general secretion pathway protein J [K02459]
PSEBR_a3231: general secretion pathway protein K [K02460]
PSEBR_a3230: putative general secretory pathway protein L [K02461]
PSEBR_a3229: putative general secretory pathway protein [K02462]
PSEBR_a3227: putative type II secretion pathway protein E [K02454; EC 7.4.2.8]
PSEBR_a5422: putative secretion protein, ATP-binding component [K02454; EC 7.4.2.8]
PSEBR_a918: Putative Sec protein secretion system, subunit SecD [K03072]
PSEBR_a919: Putative Sec protein secretion system, subunit SecF [K03074]
PSEBR_cmegm122: Putative Sec protein secretion system, subunit SecE [K03073]
PSEBR_a5076: Putative Sec protein secretion system, subunit SecY [K03076]
PSEBR_a917: Putative Sec protein secretion system, subunit yajC [K03210]
PSEBR_a5663: Putative Sec protein secretion system, subunit YidC [K03217]
PSEBR_a4459: Putative Sec protein secretion system, subunit SecA [K03070; EC 7.4.2.8]
PSEBR_a5338: putative signal recognition particle receptor [K03110]
PSEBR_a354: Sec protein secretion system, subunit SecB [K03071]
PSEBR_a989: Signal recognition particle protein (From sprot) [K03106; EC 3.6.5.4]
PSEBR_c2g13: Twin-arginine translocation system, TatA protein [K03116]
PSEBR_cmegl6: Twin-arginine translocation system, TatB protein [K03117]
PSEBR_a398: Twin-arginine translocation system, TatC protein [K03118]
PSEBR_a5154: putative type IV secretion system protein virB5 [K03200]
PSEBR_a5156: putative type IV secretion system protein virB6 [K03201]
PSEBR_c2g55: Conserved hypothetical protein [K11904]
PSEBR_a642: Conserved hypothetical protein [K11904]
PSEBR_a476: Putative type VI secretion system, Vgr family [K11904]
PSEBR_a2892: Conserved hypothetical protein [K11904]
PSEBR_a5567: putative type VI secretion system, Vgr family [K11904]
PSEBR_a3324: putative type VI secretion system, Vgr family [K11904]
PSEBR_a1825: conserved hypothetical protein [K11904]
hemolysin co-regulated protein (PSEBR_a3318): type VI secretion system effector [K11903]
PSEBR_a3740: putative type VI secretion system effector, Hcp1 family [K11903]
hemolysin co-regulated protein (PSEBR_a5560): type VI secretion system effector [K11903]
conserved hypothetical protein (PSEBR_a5555): putative lipoprotein [K11906]
Conserved hypothetical protein (PSEBR_a3312): putative membrane protein [K11891]
PSEBR_a5552: Conserved hypothetical protein [K11891]
PSEBR_a3313: Conserved hypothetical protein [K11892]
PSEBR_a5553: Conserved hypothetical protein [K11892]
PSEBR_a3322: chaperone [K11907]
PSEBR_a5566: putative chaperone [K11907]
PSEBR_a5549: putative serine/threonine protein kinase [K11912; EC 2.7.11.1]
PSEBR_a5556: Conserved hypothetical protein [K11913]
PSEBR_a5550: putative phosphatase [K11915; EC 3.1.3.16]
